Clusters of the STRING functional association network
Organism: Panicum hallii var. hallii

Mixed, incl. Ricin B-like lectin EULS3-like, and Formation of anatomical boundary: GQ55_9G017300, GQ55_7G056200, GQ55_7G178600, GQ55_6G095600, GQ55_5G525500, GQ55_4G280500, GQ55_3G076500, GQ55_3G487000, GQ55_2G478100, GQ55_1G375300
Mixed, incl. Ricin B-like lectin EULS3-like, and Formation of anatomical boundary: GQ55_9G017300, GQ55_7G178600, GQ55_6G095600, GQ55_4G280500, GQ55_3G076500
Mixed, incl. Flowering-promoting factor 1, and Uncharacterized membrane protein At3g27390-like: GQ55_7G161200, GQ55_5G028500, GQ55_4G057500, GQ55_3G231200, GQ55_3G258600, GQ55_1G205600
Mixed, incl. Small GTPase mediated signal transduction, and Formin-like family, plant: GQ55_9G440400, GQ55_9G469600, GQ55_9G490800, GQ55_9G537500, GQ55_9G572900, GQ55_9G584300, GQ55_8G110100, GQ55_7G170200, GQ55_7G294400, GQ55_7G315100, GQ55_6G061500, GQ55_6G197300, GQ55_5G056600, GQ55_5G091900, GQ55_5G226200, GQ55_5G250700, GQ55_5G259300, GQ55_5G452000, GQ55_4G250400, GQ55_3G071100, GQ55_3G079500, GQ55_3G133400, GQ55_3G142200, GQ55_3G170200, GQ55_3G222800, GQ55_3G371400, GQ55_3G371900, GQ55_3G425800, GQ55_3G425700, GQ55_2G389600, GQ55_2G394700, GQ55_1G014400, GQ55_1G044000, GQ55_1G156300, GQ55_1G224600, GQ55_1G366300, GQ55_1G375600, GQ55_1G377700, GQ55_1G452100
Mixed, incl. BORC complex, and Small hydrophilic plant seed protein, conserved site: GQ55_9G008300, GQ55_9G623200, GQ55_6G023800, GQ55_6G174000, GQ55_3G281800, GQ55_3G310900, GQ55_1G240600
Mixed, incl. Rubredoxin domain, and Transmembrane protein 135: GQ55_9G195900, GQ55_9G582800, GQ55_8G189800, GQ55_6G253900, GQ55_5G111000, GQ55_4G019200, GQ55_4G085900, GQ55_1G339300, GQ55_1G414100, GQ55_1G441600
Mixed, incl. Rubredoxin domain, and Transmembrane protein 135: GQ55_9G582800, GQ55_8G189800, GQ55_5G111000, GQ55_4G019200, GQ55_4G085900
Mixed, incl. Small GTPase mediated signal transduction, and Formin-like family, plant: GQ55_9G440400, GQ55_9G469600, GQ55_9G490800, GQ55_9G537500, GQ55_9G572900, GQ55_9G584300, GQ55_8G110100, GQ55_7G170200, GQ55_7G294400, GQ55_7G315100, GQ55_6G061500, GQ55_5G056600, GQ55_5G091900, GQ55_5G226200, GQ55_5G452000, GQ55_4G250400, GQ55_3G071100, GQ55_3G079500, GQ55_3G142200, GQ55_3G170200, GQ55_3G222800, GQ55_3G371400, GQ55_3G371900, GQ55_3G425800, GQ55_3G425700, GQ55_2G394700, GQ55_1G014400, GQ55_1G044000, GQ55_1G156300, GQ55_1G224600, GQ55_1G366300, GQ55_1G375600, GQ55_1G377700, GQ55_1G452100
Mixed, incl. Protein BPS1, chloroplastic, and NB-ARC domain: GQ55_9G005100, GQ55_9G116800, GQ55_9G429800, GQ55_9G566900, GQ55_8G077900, GQ55_8G205000, GQ55_8G212900, GQ55_8G238600, GQ55_7G043300, GQ55_7G088900, GQ55_7G099100, GQ55_7G150400, GQ55_6G016900, GQ55_6G017500, GQ55_6G019500, GQ55_6G019100, GQ55_6G070600, GQ55_6G242500, GQ55_6G273000, GQ55_6G285100, GQ55_6G291700, GQ55_5G021000, GQ55_5G020900, GQ55_5G163900, GQ55_5G186100, GQ55_5G212600, GQ55_5G261000, GQ55_5G544300, GQ55_4G008300, GQ55_4G008600, GQ55_4G133200, GQ55_4G233800, GQ55_4G278300, GQ55_4G331400, GQ55_4G331600, GQ55_4G338400, GQ55_4G338700, GQ55_3G067300, GQ55_3G191800, GQ55_3G270100, GQ55_3G399400, GQ55_3G460400, GQ55_3G460300, GQ55_2G012300, GQ55_2G079100, GQ55_2G092900, GQ55_2G209700, GQ55_2G323600, GQ55_2G361300, GQ55_2G361600, GQ55_2G457600, GQ55_1G009300, GQ55_1G039300, GQ55_1G057000, GQ55_1G124700, GQ55_1G124100, GQ55_1G125000, GQ55_1G317900
Mixed, incl. Domain in FBox and BRCT domain containing plant proteins, and NB-ARC domain: GQ55_9G005100, GQ55_9G116800, GQ55_9G429800, GQ55_9G566900, GQ55_8G077900, GQ55_8G205000, GQ55_8G212900, GQ55_8G238600, GQ55_7G043300, GQ55_7G088900, GQ55_7G099100, GQ55_7G150400, GQ55_6G016900, GQ55_6G017500, GQ55_6G019500, GQ55_6G019100, GQ55_6G070600, GQ55_6G242500, GQ55_6G273000, GQ55_6G291700, GQ55_5G021000, GQ55_5G020900, GQ55_5G163900, GQ55_5G212600, GQ55_5G261000, GQ55_4G008300, GQ55_4G133200, GQ55_4G233800, GQ55_4G278300, GQ55_4G331400, GQ55_4G338400, GQ55_4G338700, GQ55_3G067300, GQ55_3G191800, GQ55_3G270100, GQ55_3G399400, GQ55_3G460400, GQ55_3G460300, GQ55_2G012300, GQ55_2G079100, GQ55_2G092900, GQ55_2G209700, GQ55_2G323600, GQ55_2G361300, GQ55_2G361600, GQ55_2G457600, GQ55_1G009300, GQ55_1G057000, GQ55_1G124100, GQ55_1G125000, GQ55_1G317900
Mixed, incl. Protein of unknown function (DUF295), and Domain in FBox and BRCT domain containing plant proteins: GQ55_9G005100, GQ55_9G116800, GQ55_9G429800, GQ55_8G077900, GQ55_8G212900, GQ55_7G088900, GQ55_7G099100, GQ55_7G150400, GQ55_6G019500, GQ55_6G019100, GQ55_6G070600, GQ55_6G273000, GQ55_6G291700, GQ55_5G021000, GQ55_5G020900, GQ55_5G163900, GQ55_4G133200, GQ55_4G278300, GQ55_4G338400, GQ55_4G338700, GQ55_3G067300, GQ55_3G191800, GQ55_3G270100, GQ55_3G460400, GQ55_3G460300, GQ55_2G012300, GQ55_2G079100, GQ55_2G092900, GQ55_2G209700, GQ55_2G323600, GQ55_2G361300, GQ55_2G361600, GQ55_2G457600, GQ55_1G124100, GQ55_1G125000, GQ55_1G317900
Mixed, incl. Domain in FBox and BRCT domain containing plant proteins, and Protein of unknown function (DUF295): GQ55_9G005100, GQ55_9G116800, GQ55_9G429800, GQ55_8G077900, GQ55_8G212900, GQ55_7G088900, GQ55_6G019100, GQ55_6G070600, GQ55_6G291700, GQ55_5G021000, GQ55_5G020900, GQ55_4G338400, GQ55_3G067300, GQ55_3G191800, GQ55_3G270100, GQ55_3G460300, GQ55_2G012300, GQ55_2G092900, GQ55_2G209700, GQ55_2G323600, GQ55_2G361300, GQ55_2G361600, GQ55_2G457600, GQ55_1G124100, GQ55_1G125000, GQ55_1G317900
Mixed, incl. Domain in FBox and BRCT domain containing plant proteins, and Protein of unknown function (DUF295): GQ55_9G005100, GQ55_9G116800, GQ55_9G429800, GQ55_8G077900, GQ55_8G212900, GQ55_7G088900, GQ55_6G070600, GQ55_6G291700, GQ55_5G021000, GQ55_5G020900, GQ55_4G338400, GQ55_3G067300, GQ55_3G270100, GQ55_3G460300, GQ55_2G092900, GQ55_2G209700, GQ55_2G323600, GQ55_2G361300, GQ55_2G361600, GQ55_2G457600, GQ55_1G124100
Mixed, incl. Domain in FBox and BRCT domain containing plant proteins, and Protein of unknown function (DUF295): GQ55_9G005100, GQ55_9G116800, GQ55_9G429800, GQ55_8G212900, GQ55_7G088900, GQ55_6G070600, GQ55_6G291700, GQ55_5G020900, GQ55_4G338400, GQ55_3G067300, GQ55_3G270100, GQ55_3G460300, GQ55_2G092900, GQ55_2G361600, GQ55_2G457600
Response to photooxidative stress, and Protein of unknown function (DUF295): GQ55_9G116800, GQ55_9G429800, GQ55_7G088900, GQ55_3G067300, GQ55_2G361600
Mixed, incl. Small GTPase mediated signal transduction, and Formin-like family, plant: GQ55_9G440400, GQ55_9G490800, GQ55_9G537500, GQ55_9G572900, GQ55_9G584300, GQ55_8G110100, GQ55_7G294400, GQ55_6G061500, GQ55_5G056600, GQ55_5G091900, GQ55_5G226200, GQ55_5G452000, GQ55_4G250400, GQ55_3G071100, GQ55_3G079500, GQ55_3G142200, GQ55_3G170200, GQ55_3G371400, GQ55_3G371900, GQ55_3G425800, GQ55_3G425700, GQ55_1G014400, GQ55_1G044000, GQ55_1G156300, GQ55_1G224600, GQ55_1G366300, GQ55_1G375600, GQ55_1G377700, GQ55_1G452100
Mixed, incl. Domain in FBox and BRCT domain containing plant proteins, and Protein of unknown function (DUF295): GQ55_6G070600, GQ55_5G020900, GQ55_4G338400, GQ55_3G460300, GQ55_2G092900, GQ55_2G457600
Mixed, incl. Small GTPase mediated signal transduction, and Formin-like family, plant: GQ55_9G490800, GQ55_9G537500, GQ55_9G572900, GQ55_9G584300, GQ55_8G110100, GQ55_7G294400, GQ55_5G056600, GQ55_5G091900, GQ55_5G226200, GQ55_4G250400, GQ55_3G071100, GQ55_3G142200, GQ55_3G170200, GQ55_3G371400, GQ55_3G371900, GQ55_3G425700, GQ55_1G014400, GQ55_1G156300, GQ55_1G224600, GQ55_1G366300, GQ55_1G375600, GQ55_1G452100
Mixed, incl. ADP binding, and Protein of unknown function (DUF295): GQ55_8G077900, GQ55_5G021000, GQ55_2G209700, GQ55_2G323600, GQ55_2G361300, GQ55_1G124100
Small GTPase mediated signal transduction: GQ55_9G490800, GQ55_9G537500, GQ55_4G250400, GQ55_3G071100, GQ55_3G142200, GQ55_3G170200, GQ55_3G371400, GQ55_3G371900, GQ55_1G014400, GQ55_1G156300, GQ55_1G366300, GQ55_1G375600, GQ55_1G452100
Mixed, incl. Negative regulation of protein catabolic process, and Virus X resistance protein-like, coiled-coil domain: GQ55_7G099100, GQ55_7G150400, GQ55_5G163900, GQ55_4G133200, GQ55_4G278300
Rho protein signal transduction, and Rho (Ras homology) subfamily of Ras-like small GTPases: GQ55_4G250400, GQ55_3G071100, GQ55_3G142200, GQ55_3G371400, GQ55_3G371900, GQ55_1G156300, GQ55_1G375600, GQ55_1G452100
Mostly uncharacterized, incl. WUSCHEL-related homeobox 8/9-like, and REM family: GQ55_9G566900, GQ55_8G205000, GQ55_7G043300, GQ55_6G017500, GQ55_6G242500, GQ55_5G212600, GQ55_5G261000, GQ55_4G008300, GQ55_4G233800, GQ55_4G331400, GQ55_3G399400, GQ55_1G009300, GQ55_1G057000
Mixed, incl. Domain in FBox and BRCT domain containing plant proteins, and F-box associated interaction domain: GQ55_8G205000, GQ55_6G242500, GQ55_5G261000, GQ55_4G233800, GQ55_4G331400, GQ55_1G009300, GQ55_1G057000
Protein BPS1, chloroplastic, and Domain of unknown function DUF4408: GQ55_6G285100, GQ55_5G186100, GQ55_5G544300, GQ55_4G008600, GQ55_1G039300, GQ55_1G124700
Mostly uncharacterized, incl. ABI family, and Protein of unknown function DUF936, plant: GQ55_9G180200, GQ55_9G320400, GQ55_8G104200, GQ55_8G181700, GQ55_8G238500, GQ55_7G224000, GQ55_7G264100, GQ55_7G300700, GQ55_6G231800, GQ55_5G126600, GQ55_5G542300, GQ55_3G032100, GQ55_3G190500, GQ55_3G432500, GQ55_2G023500, GQ55_2G209400, GQ55_2G305700, GQ55_1G124500
Mostly uncharacterized, incl. ABI family, and Protein of unknown function DUF936, plant: GQ55_9G180200, GQ55_9G320400, GQ55_8G104200, GQ55_8G181700, GQ55_7G224000, GQ55_7G300700, GQ55_6G231800, GQ55_5G542300, GQ55_3G190500, GQ55_3G432500, GQ55_2G209400, GQ55_2G305700, GQ55_1G124500
Mixed, incl. Protein of unknown function DUF936, plant, and Mitochondrial termination factor repeats: GQ55_9G180200, GQ55_9G320400, GQ55_8G104200, GQ55_7G224000, GQ55_7G300700, GQ55_3G190500, GQ55_2G305700, GQ55_1G124500
Mixed, incl. BTB/POZ domain-containing protein, and Protein BPS1, chloroplastic: GQ55_8G184300, GQ55_7G090200, GQ55_2G046900, GQ55_1G039200, GQ55_1G039000, GQ55_1G393600
Mostly uncharacterized, incl. Transcription factor bHLH91-like, and AT4G37440-like: GQ55_9G024400, GQ55_9G078200, GQ55_9G427400, GQ55_9G491800, GQ55_9G591500, GQ55_7G269000, GQ55_5G045100, GQ55_5G426800, GQ55_3G300300, GQ55_3G365700, GQ55_1G124600
Mixed, incl. AT4G37440-like, and Anaerobic respiration: GQ55_9G024400, GQ55_9G078200, GQ55_5G426800, GQ55_3G300300, GQ55_3G365700
Mostly uncharacterized, incl. Uncharacterised conserved protein UCP012943, and Sesquiterpene synthase activity: GQ55_9G207300, GQ55_8G038300, GQ55_8G127300, GQ55_7G236500, GQ55_6G052000, GQ55_6G051600, GQ55_6G214600, GQ55_6G237300, GQ55_5G175200, GQ55_4G133300, GQ55_4G284700, GQ55_4G295000, GQ55_3G159100, GQ55_3G283700, GQ55_3G471700, GQ55_3G472100, GQ55_2G039100, GQ55_2G063600, GQ55_2G080000, GQ55_2G085400, GQ55_2G138500, GQ55_2G373400, GQ55_2G482800
Mostly uncharacterized, incl. Uncharacterised conserved protein UCP012943, and Sesquiterpene synthase activity: GQ55_9G207300, GQ55_8G127300, GQ55_7G236500, GQ55_6G214600, GQ55_6G237300, GQ55_5G175200, GQ55_4G133300, GQ55_4G284700, GQ55_4G295000, GQ55_3G159100, GQ55_3G283700, GQ55_3G472100, GQ55_2G063600, GQ55_2G080000, GQ55_2G085400, GQ55_2G138500, GQ55_2G482800
Mixed, incl. Regulation of heme biosynthetic process, and Positive regulation of cell population proliferation: GQ55_9G207300, GQ55_8G127300, GQ55_6G237300, GQ55_5G175200, GQ55_4G284700, GQ55_2G080000
FCERI mediated MAPK activation, and B3 domain-containing protein REM16-like: GQ55_4G295000, GQ55_3G159100, GQ55_3G283700, GQ55_2G138500, GQ55_2G482800
Mixed, incl. FLC EXPRESSOR/FLX-like, and Remorin, C-terminal: GQ55_8G038300, GQ55_6G052000, GQ55_6G051600, GQ55_3G471700, GQ55_2G373400
Mixed, incl. Rx, N-terminal, and FCERI mediated MAPK activation: GQ55_9G020300, GQ55_9G020400, GQ55_9G252000, GQ55_8G024200, GQ55_8G022500, GQ55_8G033800, GQ55_8G193200, GQ55_8G193500, GQ55_8G256000, GQ55_8G256200, GQ55_7G060100, GQ55_7G234900, GQ55_7G245500, GQ55_7G267000, GQ55_7G287600, GQ55_6G146900, GQ55_6G193600, GQ55_6G193700, GQ55_6G194400, GQ55_6G234100, GQ55_6G239400, GQ55_5G008900, GQ55_5G037300, GQ55_5G037400, GQ55_5G039600, GQ55_5G038100, GQ55_5G039900, GQ55_5G177300, GQ55_5G257600, GQ55_5G451100, GQ55_4G321500, GQ55_4G352700, GQ55_3G054000, GQ55_3G064300, GQ55_3G096600, GQ55_3G116100, GQ55_3G241200, GQ55_3G429800, GQ55_3G438000, GQ55_2G015300, GQ55_2G053400, GQ55_2G272300, GQ55_2G272200, GQ55_2G289300, GQ55_2G390900, GQ55_2G487300, GQ55_1G050600, GQ55_1G074400, GQ55_1G128000
Mixed, incl. Rx, N-terminal, and FCERI mediated MAPK activation: GQ55_9G020300, GQ55_9G252000, GQ55_8G024200, GQ55_8G022500, GQ55_8G033800, GQ55_8G193200, GQ55_8G193500, GQ55_8G256000, GQ55_8G256200, GQ55_7G060100, GQ55_7G245500, GQ55_7G267000, GQ55_7G287600, GQ55_6G193600, GQ55_6G193700, GQ55_6G194400, GQ55_5G037300, GQ55_5G039600, GQ55_5G038100, GQ55_5G039900, GQ55_5G177300, GQ55_5G257600, GQ55_4G321500, GQ55_4G352700, GQ55_3G054000, GQ55_3G064300, GQ55_3G096600, GQ55_3G116100, GQ55_3G241200, GQ55_3G429800, GQ55_2G015300, GQ55_2G053400, GQ55_2G272300, GQ55_2G272200, GQ55_2G289300, GQ55_2G390900, GQ55_1G050600, GQ55_1G128000
Mixed, incl. Calcium-transporting P-type ATPase, N-terminal autoinhibitory domain, and Virus X resistance protein-like, coiled-coil domain: GQ55_9G252000, GQ55_8G024200, GQ55_8G022500, GQ55_8G193200, GQ55_8G193500, GQ55_8G256000, GQ55_7G267000, GQ55_7G287600, GQ55_6G193600, GQ55_6G193700, GQ55_6G194400, GQ55_5G037300, GQ55_5G038100, GQ55_5G039900, GQ55_5G177300, GQ55_5G257600, GQ55_4G321500, GQ55_3G064300, GQ55_3G116100, GQ55_3G241200, GQ55_3G429800, GQ55_2G015300, GQ55_2G053400, GQ55_2G272300, GQ55_2G289300, GQ55_2G390900, GQ55_1G128000
Mostly uncharacterized, incl. Cathepsin propeptide inhibitor domain (I29), and Domain in FBox and BRCT domain containing plant proteins: GQ55_9G252000, GQ55_8G024200, GQ55_8G022500, GQ55_8G193500, GQ55_8G256000, GQ55_7G267000, GQ55_7G287600, GQ55_6G193600, GQ55_6G193700, GQ55_5G037300, GQ55_5G177300, GQ55_5G257600, GQ55_4G321500, GQ55_3G064300, GQ55_3G116100, GQ55_3G241200, GQ55_3G429800, GQ55_2G015300, GQ55_2G053400, GQ55_2G272300, GQ55_2G289300, GQ55_2G390900
